Pathway: Starch and sucrose metabolism - Staphylococcus aureus subsp. aureus Newman
KEGG pathway sae00500
Organism: Staphylococcus aureus subsp. aureus Newman (Prokaryotes > Bacteria > Bacilli > Staphylococcus)
Derived from the reference map by orthology, which does not show that the pathway is active here.
Class: Metabolism > Carbohydrate metabolism

[Reactions]
* D-Glucose 1-phosphate => UDP-glucose. UTP + D-Glucose 1-phosphate <=> Diphosphate + UDP-glucose (R00289, EC 2.7.7.9). Catalysed by UTP--glucose-1-phosphate uridylyltransferase: gtaB (NWMN_2395).
* D-Glucose 1-phosphate <=> D-Glucose 6-phosphate (R08639, EC 5.4.2.2). Catalysed by phosphoglucomutase: NWMN_2388.
* D-Glucose => D-Glucose 6-phosphate. ATP + D-Glucose <=> ADP + D-Glucose 6-phosphate (R00299, EC 2.7.1.2). Catalysed by glucokinase: glk (NWMN_1451).
* D-Glucose 6-phosphate <=> D-Fructose 6-phosphate (R00771, EC 5.3.1.9). Catalysed by glucose-6-phosphate isomerase: pgi (NWMN_0833).
* alpha,alpha'-Trehalose 6-phosphate => D-Glucose + D-Glucose 6-phosphate. H2O + alpha,alpha'-Trehalose 6-phosphate <=> D-Glucose + D-Glucose 6-phosphate (R00837, EC 3.2.1.93). Catalysed by trehalose-6-phosphate hydrolase: treC (NWMN_0439).
* alpha,alpha-Trehalose => alpha,alpha'-Trehalose 6-phosphate. alpha,alpha-Trehalose + Protein N(pi)-phospho-L-histidine <=> alpha,alpha'-Trehalose 6-phosphate + Protein histidine (R02780, EC 2.7.1.201). Catalysed by sugar PTS system EIIA component: NWMN_1333; trehalose PTS system EIIBC or EIIBCA component: treP (NWMN_0438).
* 6-Phospho-beta-D-glucosyl-(1,4)-D-glucose => D-Glucose 6-phosphate + D-Glucose. 6-Phospho-beta-D-glucosyl-(1,4)-D-glucose + H2O <=> D-Glucose + D-Glucose 6-phosphate (R00839, EC 3.2.1.86). Catalysed by 6-phospho-beta-glucosidase: bglA (NWMN_0200).
* Maltose => D-Glucose. Maltose + H2O <=> 2 D-Glucose (R00028, EC 3.2.1.20). Catalysed by alpha-glucosidase: malA (NWMN_1414).
* Maltose => Maltose 6'-phosphate. Protein N(pi)-phospho-L-histidine + Maltose <=> Protein histidine + Maltose 6'-phosphate (R04111, EC 2.7.1.208). Catalysed by alpha-glucoside PTS system EIICB component: NWMN_2224; sugar PTS system EIIA component: NWMN_1333; maltose/glucose PTS system EIICB component: NWMN_0177.
* Sucrose => D-Glucose + D-Fructose. Sucrose + H2O <=> D-Fructose + D-Glucose (R00801, EC 3.2.1.20, 3.2.1.26). Catalysed by alpha-glucosidase: malA; beta-fructofuranosidase: scrB (NWMN_1948).
* D-Fructose => D-Fructose 6-phosphate. ATP + D-Fructose <=> ADP + D-Fructose 6-phosphate (R00760, EC 2.7.1.4). Catalysed by fructokinase: NWMN_1947.
* Sucrose => Sucrose 6-phosphate. Sucrose + Protein N(pi)-phospho-L-histidine <=> Sucrose 6-phosphate + Protein histidine (R00811, EC 2.7.1.211). Catalysed by sucrose PTS system EIIBCA or EIIBC component: NWMN_0136, NWMN_2279.
* Sucrose 6-phosphate => D-Fructose + D-Glucose 6-phosphate. Sucrose 6-phosphate + H2O <=> D-Fructose + D-Glucose 6-phosphate (R03921, EC 3.2.1.26). Catalysed by beta-fructofuranosidase: scrB.

[Compounds on the reference map, across all species]
UDP-glucose; D-Glucose; D-Fructose 6-phosphate; Sucrose; D-Glucose 6-phosphate; D-Fructose; D-Glucose 1-phosphate; Cellobiose; Maltose; Isomaltose; Starch; Dextran; GDP-glucose; ADP-glucose; CDP-glucose; beta-D-Glucose 1-phosphate; alpha,alpha'-Trehalose 6-phosphate; Amylose; Dextrin; Cellulose; beta-D-Glucoside; 1,3-beta-D-Glucan; Cyclomaltodextrin; alpha,alpha-Trehalose; alpha-D-Glucose 1,6-bisphosphate; Levanbiose; Cellodextrin; Maltodextrin; Sucrose 6'-phosphate; Maltose 6'-phosphate; (2,1-beta-D-Fructosyl)n; 6-Phospho-beta-D-glucosyl-(1,4)-D-glucose; 3-Ketosucrose; Levan; 1-alpha-D-[(1->4)-alpha-D-Glucosyl](n-1)-alpha-D-glucopyranoside; Sucrose 6-phosphate; alpha-Maltose 1-phosphate

[Related pathways]
* Glycolysis / Gluconeogenesis; Mycolic acid biosynthesis; Amino sugar and nucleotide sugar metabolism
